# Pgam5
Organism: Rattus norvegicus (translated from human by orthology)
Identifier: G3V9N1

Regulation collected from pathway and interaction resources:
- A0A8I5ZVM9 inhibits Pgam5 [HINT, SIGNOR; PMID 19615732, 34591642, 17046835]
- Signalling regulators without a cited paper, each inhibits Pgam5: Bcl2l1 [KEGG]
- Signalling regulators without a cited paper, each activates Pgam5: Mlkl [KEGG]
- Tal1 induces transcription of Pgam5 [HTRI, HTRIdb, DoRothEA confidence D; PMID 20028976]
- Binding partners, no direction known: Setdb1 [HPRD, SPIKE; PMID 16169070, 17145710]; Zbtb16 [HPRD, SPIKE; PMID 16169070]